L-leucine biosynthesis in Endomicrobium proavitum

Class: Amino-acid biosynthesis. Proteins placed by automatic annotation (unreviewed entries).

Sub-pathway: L-leucine from 3-methyl-2-oxobutanoate
Step 1 of 4: 2-isopropylmalate synthase (EC 2.3.3.13). Genes: leuA (Epro_0501, A0A0G3WJ10)
  3-methyl-2-oxobutanoate + acetyl-CoA + H2O = (2S)-2-isopropylmalate + CoA + H(+) [RHEA:21524]
Step 2 of 4: 3-isopropylmalate dehydratase (EC 4.2.1.33). Genes: leuC (Epro_0502, A0A0G3WGT0), leuD (Epro_0503, A0A0G3WJ20)
  (2R,3S)-3-isopropylmalate = (2S)-2-isopropylmalate [RHEA:32287]
Step 4 of 4: branched-chain-amino-acid transaminase (EC 2.6.1.42). Genes: ilvE (Epro_0445, A0A0G3WJZ2)
  L-leucine + 2-oxoglutarate = 4-methyl-2-oxopentanoate + L-glutamate [RHEA:18321]
  L-valine + 2-oxoglutarate = 3-methyl-2-oxobutanoate + L-glutamate [RHEA:24813]
  L-isoleucine + 2-oxoglutarate = (S)-3-methyl-2-oxopentanoate + L-glutamate [RHEA:24801]
